Organism: Ostreococcus lucimarinus
Source: MapMan bin assignment (Mercator4 X4, Ensembl Plants 39)

Genes assigned to this bin (1):
- OSTLU_27580 (hypothetical protein)

MapMan bin: RNA biosynthesis > RNA polymerase II-dependent transcription > MEDIATOR transcription co-activator complex > middle module > MED21 component
Identifier: 15.3.6.2.5
Parent bin: RNA biosynthesis > RNA polymerase II-dependent transcription > MEDIATOR transcription co-activator complex > middle module
